A KEGG organism pathway
Organism: Sorex araneus (European shrew) (Eukaryotes > Animals > Mammals > Eulipotyphla)
The steps and any description are KEGG's general ones. This genome's genes are matched to them by orthology.

[Genes]
- CD80 (101539942): T-lymphocyte activation antigen CD80 [K05412]
- CD86 (101559128): T-lymphocyte activation antigen CD86 [K05413]
- CXADR (101552454): coxsackievirus and adenovirus receptor [K06788]

This pathway is Virion - Adenovirus - Sorex araneus (European shrew).
KEGG pathway sara03267
Class: Genetic Information Processing > Information processing in viruses
